Phospholipid metabolism in Deinococcus koreensis

Class: Lipid metabolism. Proteins placed by automatic annotation (unreviewed entries).

Member: acyl phosphate:glycerol-3-phosphate acyltransferase (EC 2.3.1.275). Genes: plsY (CVO96_04070, A0A2K3UVT5), plsY (CVO96_14360, A0A2K3V2S2)
  an acyl phosphate + sn-glycerol 3-phosphate = a 1-acyl-sn-glycero-3-phosphate + phosphate [RHEA:34075]
Member: phosphate acyltransferase (EC 2.3.1.274). Genes: plsX (CVO96_12805, A0A2K3V030)
  a fatty acyl-[ACP] + phosphate = an acyl phosphate + holo-[ACP] [RHEA:42292]
